Organism: Algoriphagus boseongensis. Proteins placed by automatic annotation (unreviewed entries).

Sub-pathway: (R)-pantoate from 3-methyl-2-oxobutanoate
Step 1 of 2: 3-methyl-2-oxobutanoate hydroxymethyltransferase (EC 2.1.2.11). Genes: panB (DFQ04_2237, A0A4R6T7H5)
  (6R)-5,10-methylene-5,6,7,8-tetrahydrofolate + 3-methyl-2-oxobutanoate + H2O = 2-dehydropantoate + (6S)-5,6,7,8-tetrahydrofolate [RHEA:11824]

Sub-pathway: beta-alanine from L-aspartate
Step 1 of 1: aspartate 1-decarboxylase (EC 4.1.1.11). Genes: panD (DFQ04_1948, A0A4R6T6W1)
  L-aspartate + H(+) = beta-alanine + CO2 [RHEA:19497]

Sub-pathway: (R)-pantothenate from (R)-pantoate and beta-alanine
Step 1 of 1: pantoate--beta-alanine ligase (AMP-forming) (EC 6.3.2.1). Genes: panC (DFQ04_1949, A0A4R6T8S0)
  (R)-pantoate + beta-alanine + ATP = (R)-pantothenate + AMP + diphosphate + H(+) [RHEA:10912]

Pathway: (R)-pantothenate biosynthesis (cofactor biosynthesis) in Algoriphagus boseongensis.
